Fatty acid biosynthesis in Pyrococcus horikoshii OT3
Subsystem of KBase model GCF_000011105.1, a genome-scale metabolic model of Pyrococcus horikoshii OT3. It holds 10 reactions and 1 gene.
The model file names no subsystems; reactions are grouped by the subsystem or pathway that their identifiers have in BiGG, VMH, KEGG or MetaCyc, so a group may be only a fragment of its pathway.

1. (3R)-3-Hydroxypalmitoyl-[acyl-carrier-protein]:NADP+ oxidoreductase, EC 1.1.1.100, 2.3.1.85, 2.3.1.86
   NADP + R-3-hydroxypalmitoyl-acyl-carrierprotein- ⇌ NADPH + 3-oxohexadecanoyl-acp  (cytosol)
   Genes: PH_RS08990

2. (3R)-3-Hydroxydodecanoyl-[acyl-carrier-protein]:NADP+ oxidoreductase, EC 1.1.1.100, 2.3.1.85, 2.3.1.86
   NADP + D-3-Hydroxydodecanoyl-[acp] ⇌ NADPH + 3-oxododecanoyl-acp  (cytosol)
   Genes: PH_RS08990

3. (3R)-3-Hydroxydecanoyl-[acyl-carrier-protein]:NADP+ oxidoreductase, EC 1.1.1.100, 2.3.1.85, 2.3.1.86
   NADP + (R)-3-Hydroxydecanoyl-[acyl-carrier protein] ⇌ NADPH + H+ + 3-oxodecanoyl-acp  (cytosol)
   Genes: PH_RS08990

4. (3R)-3-Hydroxyhexanoyl-[acyl-carrier-protein]:NADP+ oxidoreductase, EC 1.1.1.100, 2.3.1.85, 2.3.1.86
   NADP + D-3-Hydroxyhexanoyl-[acp] ⇌ NADPH + 3-Oxohexanoyl-[acp]  (cytosol)
   Genes: PH_RS08990

5. (3R)-3-Hydroxybutanoyl-[acyl-carrier protein]:NADP+ oxidoreductase, EC 1.1.1.100, 2.3.1.85, 2.3.1.86
   NADP + (R)-3-Hydroxybutanoyl-[acyl-carrier protein] ⇌ NADPH + Acetoacetyl-ACP  (cytosol)
   Genes: PH_RS08990

6. FabH, EC 2.3.1.180
   CoA + CO2 + Acetoacetyl-ACP → Acetyl-CoA + Malonyl-acyl-carrierprotein-  (cytosol)

7. (3R)-3-Hydroxytetradecanoyl-[acyl-carrier-protein]:NADP+ oxidoreductase, EC 1.1.1.100, 2.3.1.85, 2.3.1.86
   NADP + HMA ⇌ NADPH + 3-oxotetradecanoyl-acp  (cytosol)
   Genes: PH_RS08990

8. (3R)-3-Hydroxyoctanoyl-[acyl-carrier-protein]:NADP+ oxidoreductase, EC 1.1.1.100, 2.3.1.85, 2.3.1.86
   NADP + (R)-3-Hydroxyoctanoyl-[acyl-carrier protein] ⇌ NADPH + H+ + 3-oxooctanoyl-acp  (cytosol)
   Genes: PH_RS08990

9. Myristicoyl-CoA desaturase (n-C14:0CoA -> n-C14:1CoA)
   2 H2O + NADP + Tetradecenoyl-CoA → NADPH + O2 + 2 H+ + Myristoyl-CoA  (cytosol)

10. fatty-acyl-ACP synthase (n-C14:0ACP), mitochondrial
   H2O + 2 NADP + CO2 + Myristoyl-ACP + ACP → 2 NADPH + 2 H+ + Dodecanoyl-ACP + Malonyl-acyl-carrierprotein-  (cytosol)